Riboflavin biosynthesis in Rhodophyticola porphyridii

Class: Cofactor biosynthesis. Proteins placed by automatic annotation (unreviewed entries).

Sub-pathway: 2-hydroxy-3-oxobutyl phosphate from D-ribulose 5-phosphate
Step 1 of 1: 3,4-dihydroxy-2-butanone-4-phosphate synthase (EC 4.1.99.12). Genes: ribB (D9R08_02935, A0A3L9YCI7)
  D-ribulose 5-phosphate = (2S)-2-hydroxy-3-oxobutyl phosphate + formate + H(+) [RHEA:18457]

Sub-pathway: 5-amino-6-(D-ribitylamino)uracil from GTP
Step 1 of 4: GTP cyclohydrolase II (EC 3.5.4.25). Genes: ribA (D9R08_07530, A0A3L9Y5T4)
  GTP + 4 H2O = 2,5-diamino-6-hydroxy-4-(5-phosphoribosylamino)-pyrimidine + formate + 2 phosphate + 3 H(+) [RHEA:23704]
Step 2 of 4: diaminohydroxyphosphoribosylaminopyrimidine deaminase (EC 3.5.4.26); 5-amino-6-(5-phosphoribosylamino)uracil reductase (EC 1.1.1.193). Genes: ribD (D9R08_02900, A0A3L9YDI4)
  2,5-diamino-6-hydroxy-4-(5-phosphoribosylamino)-pyrimidine + H2O + H(+) = 5-amino-6-(5-phospho-D-ribosylamino)uracil + NH4(+) [RHEA:21868]
  5-amino-6-(5-phospho-D-ribitylamino)uracil + NADP(+) = 5-amino-6-(5-phospho-D-ribosylamino)uracil + NADPH + H(+) [RHEA:17845]

Sub-pathway: riboflavin from 2-hydroxy-3-oxobutyl phosphate and 5-amino-6-(D-ribitylamino)uracil
Step 1 of 2: 6,7-dimethyl-8-ribityllumazine synthase (EC 2.5.1.78). Genes: ribH (D9R08_02940, A0A3L9Y501)
  (2S)-2-hydroxy-3-oxobutyl phosphate + 5-amino-6-(D-ribitylamino)uracil = 6,7-dimethyl-8-(1-D-ribityl)lumazine + phosphate + 2 H2O + H(+) [RHEA:26152]
